EMBL GEMs Marinomonas atlantica Cmf 18 22: Lysine metabolism
Organism: Marinomonas atlantica Cmf 18 22
16 reactions and 10 genes.
The model file names no subsystems; reactions are grouped by the subsystem or pathway that their identifiers have in BiGG, VMH, KEGG or MetaCyc, so a group may be only a fragment of its pathway.

1. Lysine oxygenase, EC 1.13.12.2
   L-Lysine + O2 => CO2 + H+ + H2O + 5-Aminopentanamide  (cytosol)

2. APENTAMAH, EC 3.5.1.30
   H2O + 5-Aminopentanamide => 5-Aminopentanoate + Ammonia  (cytosol)
   Genes: WP_067102651.1

3. 5-aminopentanoate:2-oxoglutarate aminotransferase, EC 2.6.1.48
   2-Oxoglutarate + 5-Aminopentanoate <=> L-Glutamate + 5-Oxopentanoate  (cytosol)
   Genes: WP_067093778.1

4. 2 aminoadipate transaminase, EC 2.6.1.39
   L-Glutamate + 2 Oxoadipate <=> 2-Oxoglutarate + L 2 Aminoadipate  (cytosol)

5. D Lysine2 oxoglutarate aminotransferase
   2-Oxoglutarate + D-Lysine <=> D-Glutamate + 6-Amino-2-oxohexanoate  (cytosol)

6. PPD2CSPp spontaneous cyclization reaction
   6-Amino-2-oxohexanoate <=> H2O + Delta1-Piperideine-2-carboxylate  (cytosol)

7. L PipecolateNADP 2 oxidoreductase, EC 1.5.1.21
   H+ + NADPH + Delta1-Piperideine-2-carboxylate => NADP+ + L-Pipecolate  (cytosol)
   Genes: WP_067093795.1

8. L Pipecolateoxygen 1 6 oxidoreductase, EC 1.5.3.7
   O2 + L-Pipecolate => H+ + Hydrogen peroxide + 2,3,4,5-Tetrahydropyridine-2-carboxylate  (cytosol)
   Genes: WP_067101002.1

9. AAPSAS, EC 1.2.1.31, 1.4.1.18
   H+ + H2O + 2,3,4,5-Tetrahydropyridine-2-carboxylate <=> L 2 Aminoadipate 6 semialdehyde  (cytosol)

10. L-aminoadipate-semialdehyde dehydrogenase (NADH), EC 1.2.1.31
   H2O + NAD+ + L 2 Aminoadipate 6 semialdehyde => 2 H+ + NADH + L 2 Aminoadipate  (cytosol)
   Genes: WP_067101005.1

11. Glutarate-semialdehyde:NAD+ oxidoreductase, EC 1.2.1.20
   H2O + NAD+ + 5-Oxopentanoate => 2 H+ + NADH + Glutarate  (cytosol)
   Genes: WP_067035774.1 or WP_067093781.1

12. Glutaryl-CoA synthetase, EC 6.2.1.6
   ATP + CoA + Glutarate => ADP + Phosphate + Glutaryl-CoA  (cytosol)
   Genes: WP_067036831.1

13. Glutaryl-CoA dehydrogenase (citosol), EC 1.3.99.7
   FAD + H+ + Glutaryl-CoA => Crotonoyl-CoA + CO2 + FADH2  (cytosol)

14. Lysine racemase, EC 5.1.1.9
   L-Lysine <=> D-Lysine  (cytosol)

15. 2 Oxoadipatelipoamde 2 oxidoreductase decarboxylating and acceptor succinylating, EC 1.2.4.2
   H+ + 2 Oxoadipate + Lipoamide => CO2 + S-Glutaryldihydrolipoamide  (cytosol)
   Genes: WP_067097328.1

16. Glutaryl CoAdihydrolipoamide S succinyltransferase, EC 2.3.1.61
   CoA + S-Glutaryldihydrolipoamide => Dihydrolipoamide + Glutaryl-CoA  (cytosol)
   Genes: WP_067097326.1